pAo_draft (panAsp-GEM): Glycine, serine and threonine metabolism
Organism: Aspergillus oryzae
39 reactions and 53 genes.

- L-alanine + glyoxylate ⇌ glycine + pyruvate in the mitochondrion. Alanine-glyoxylate aminotransferase (EC 2.6.1.44), encoded by AO090012000926.
- glycine + lipoamide ⇌ CO2 + S-aminomethyldihydrolipoylprotein in the mitochondrion. Glycine dehydrogenase (EC 1.4.4.2), encoded by AO090011000351;AO090026000154;AO090011000352.
- glycine + NAD(+) + tetrahydrofolate → CO2 + 5,10-methylenetetrahydrofolate + NADH + NH3 in the mitochondrion. Aminomethyltransferase (EC 2.1.2.10), encoded by AO090038000338.
- L-alanine + glyoxylate ⇌ glycine + pyruvate in the cytoplasm. Alanine-glyoxylate aminotransferase (EC 2.6.1.44), encoded by AO090020000640;AO090020000641 or AO090308000018;AO090308000019.
- L-serine ⇌ NH3 + pyruvate in the cytoplasm. L-serine ammonia-lyase (EC 4.3.1.17, 4.3.1.19), encoded by cluster_6521. Added from OtherAsp via addRxnsAndMets()
- glycine + NAD(+) + tetrahydrofolate → CO2 + 5,10-methylenetetrahydrofolate + NADH + NH3 in the cytoplasm. Aminomethyltransferase (EC 2.1.2.10), encoded by AO090038000338.
- ATP + glycine + transfer RNA → AMP + glycyl-tRNA(Gly) + diphosphate in the cytoplasm. Glycyl-tRNA synthetase (EC 6.1.1.14), encoded by AO090009000672.
- L-threonine ⇌ acetaldehyde + glycine in the cytoplasm. L-threonine acetaldehyde-lyase (glycine-forming) (EC 4.1.2.5, 4.1.2.48), encoded by cluster_12202. Added from OtherAsp via addRxnsAndMets()
- L-Allothreonine ⇌ acetaldehyde + glycine in the cytoplasm. L-allo-threonine acetaldehyde-lyase (glycine-forming) (EC 4.1.2.48, 4.1.2.49), encoded by cluster_12202. Added from OtherAsp via addRxnsAndMets()
- L-aspartate 4-semialdehyde + NADPH → L-homoserine + NADP(+) in the cytoplasm. Homoserine dehydrogenase (EC 1.1.1.3), encoded by AO090003000721;AO090009000136.
- ATP + L-homoserine → ADP + O-phospho-L-homoserine in the cytoplasm. Homoserine kinase (EC 2.7.1.39), encoded by AO090009000682.
- H2O + O-phospho-L-homoserine → phosphate + L-threonine in the cytoplasm. Threonine synthase (EC 4.2.3.1), encoded by AO090038000224;AO090012000973.
- L-threonine → acetaldehyde + glycine in the cytoplasm. Threonine aldolase (EC 4.1.2.5), encoded by AO090005000497 or AO090012000408;AO090012000406.
- NAD(+) + L-threonine → L-2-amino-3-oxobutanoate + NADH in the cytoplasm. Threonine dehydrogenase (EC 1.1.1.103), encoded by AO090023000523 or AO090012000211.
- L-2-amino-3-oxobutanoate → aminoacetone + CO2 in the cytoplasm. Spontaneous conversion, no gene assigned.
- aminoacetone + H2O + oxygen → hydrogen peroxide + methylglyoxal + NH3 in the cytoplasm. Copper amine oxidase (EC 1.4.3.21, 1.4.3.4, 1.4.3.6), encoded by AO090103000401;AO090103000400 or AO090701000307;AO090701000308 or AO090138000079;AO090020000299 or cluster_2838 or AO090701000490;AO090701000504 or AO090011000229 or cluster_3637 or AO090005000103;AO090003000356.
- L-threonine → NH3 + 2-oxobutanoate in the cytoplasm. Threonine dehydratase (EC 4.3.1.19), encoded by AO090038000174.
- L-threonine ⇌ NH3 + 2-oxobutanoate in the cytoplasm. L-threonine ammonia-lyase (2-oxobutanoate-forming) (EC 4.3.1.19), encoded by cluster_6521. Added from OtherAsp via addRxnsAndMets()
- ATP + L-threonine + transfer RNA → AMP + L-threonyl-tRNA(Thr) + diphosphate in the cytoplasm. Threonyl tRNA synthetase (EC 6.1.1.3), encoded by AO090009000201.
- L-aspartate 4-semialdehyde + NADH → L-homoserine + NAD(+) in the cytoplasm. Homoserine dehydrogenase (EC 1.1.1.3), encoded by AO090003000721;AO090009000136.
- 3-phospho-D-glycerate + NAD(+) → NADH + 3-phosphonooxypyruvate in the cytoplasm. Phosphoglycerate dehydrogenase (EC 1.1.1.95), encoded by AO090009000712;AO090009000711 or AO090020000670 or AO090020000668 or AO090001000641.
- L-glutamate + 3-phosphonooxypyruvate → O-phospho-L-serine + 2-oxoglutarate in the cytoplasm. Phosphoserine aminotransferase (EC 2.6.1.52), encoded by AO090023000099.
- O-phospho-L-serine → phosphate + L-serine in the cytoplasm. Phosphoserine phosphatase (EC 3.1.3.3), encoded by AO090009000301;AO090308000017 or AO090020000345.
- L-homocysteine + L-serine → L-cystathionine in the cytoplasm. Cystathionine beta-synthase (EC 4.2.1.22), encoded by AO090011000931.
- ATP + L-serine + transfer RNA → AMP + L-seryl-tRNA(Ser) + diphosphate in the cytoplasm. Seryl-tRNA synthetase (EC 6.1.1.11), encoded by AO090009000712;AO090009000711 or AO090005000706;AO090005000707.
- L-seryl-tRNA(Ser) + selenophosphate → H2O + L-selenocysteinyl-tRNA(Sec) + phosphate in the cytoplasm. Selenocysteine synthase (EC 2.9.1.1), no gene assigned.
- L-serine ⇌ D-Serine in the cytoplasm. serine racemase (EC 5.1.1.10, 5.1.1.18), encoded by cluster_6521. Added from OtherAsp via addRxnsAndMets()
- betaine aldehyde + H2O + NAD(+) → glycine betaine + NADH in the cytoplasm. Betaine aldehyde dehydrogenase (EC 1.2.1.8), encoded by AO090701000172 or AO090103000021.
- glycine betaine + L-homocysteine → N,N-dimethylglycine + L-methionine in the cytoplasm. Betaine - homocysteine S-methyltransferase (EC 2.1.1.5), no gene assigned.
- N,N-dimethylglycine + oxygen + tetrahydrofolate → hydrogen peroxide + 5,10-methylenetetrahydrofolate + sarcosine in the cytoplasm. N,N-dimethylglycine,5,6,7,8-tetrahydrofolate:oxygen oxidoreductase (demethylating,5,10-methylenetetrahydrofolate-forming) (EC 1.5.3.10), encoded by cluster_1277. Added from OtherAsp via addRxnsAndMets()
- H2O + oxygen + sarcosine → formaldehyde + glycine + hydrogen peroxide in the cytoplasm. Sarcosine oxidase (EC 1.5.3.1), encoded by AO090003000547 and AO090038000193.
- aminoacetone + H2O + oxygen → hydrogen peroxide + methylglyoxal + NH3 in the mitochondrion. Amine oxidase (EC 1.4.3.4), encoded by AO090009000288 or AO090003000776;AO090003000775 or AO090011000247 or AO090166000101;AO090166000100;AO090166000102;AO090166000103;AO090166000107;AO090010000524;AO090005000032;AO090005000033 or AO090023000744 or AO090103000118 or AO090113000186.
- choline [cytoplasm] + FAD [mitochondrion] → betaine aldehyde [cytoplasm] + FADH2 [mitochondrion]. Choline dehydrogenase (EC 1.1.99.1), encoded by AO090120000309.
- choline + Acceptor ⇌ betaine aldehyde + Reduced acceptor in the cytoplasm. choline:acceptor 1-oxidoreductase (EC 1.1.99.1), encoded by cluster_6284. Added from OtherAsp via addRxnsAndMets()
- N,N-dimethylglycine + FAD + H2O → FADH2 + formaldehyde + sarcosine in the mitochondrion. N,N-dimethylglycine oxidase (EC 1.5.99.2), encoded by AO090023000142.
- L-threonine → NH3 + 2-oxobutanoate in the mitochondrion. Threonine dehydratase (EC 4.3.1.19), encoded by AO090023000756.
- ATP + L-threonine + transfer RNA → AMP + L-threonyl-tRNA(Thr) + diphosphate in the mitochondrion. Threonyl tRNA synthetase (EC 6.1.1.3), encoded by AO090005001088.
- choline + Acceptor ⇌ Reduced acceptor + betaine aldehyde in the extracellular. choline:acceptor 1-oxidoreductase (EC 1.1.99.1), encoded by cluster_6690. Added from OtherAsp via addRxnsAndMets()
- H2O + oxygen + glycine → hydrogen peroxide + glyoxylate + NH3 in the peroxisome. glycine:oxygen oxidoreductase (deaminating); (EC 1.4.3.3, 1.4.3.19), encoded by cluster_12104. Added from OtherAsp via addRxnsAndMets()